Bacterial chemotaxis - Bacillus tequilensis
KEGG pathway bteq02030
Organism: Bacillus tequilensis (Prokaryotes > Bacteria > Bacilli > Bacillus)
Projected from a reference pathway through KEGG orthologs, so not all of it need apply to this organism.
Only part of this genome's gene assignments is listed here.
Class: Cellular Processes > Cell motility

Chemotaxis is the process by which cells sense chemical gradients in their environment and then move towards more favorable conditions. In chemotaxis, events at the receptors control autophosphorylation of the CheA histidine kinase, and the phosphohistidine is the substrate for the response regulator CheY, which catalyzes the transfer of the phosphoryl group to a conserved aspartate. The resulting CheY-P can interact with the switch mechanism in the motor. This interaction causes a change in behavior, such as in direction or speed of rotation of flagella.

Interactions and regulation (reference wiring, genes placed by orthology):
- G4P54_08575 [cheA] activates cheY and G4P54_08570 [cheB] by phosphorylation.
- G4P54_08570 [cheB] activates and inhibits G4P54_17290 [mcp] by demethylation.
- G4P54_17290 [mcp] activates G4P54_08575 [cheA].
- cheY acts indirectly on the complex of fliY + fliM + fliG.
- The complex of fliY + fliM + fliG acts indirectly on the complex of motA/motP + motB.
- G4P54_08590 [cheD] activates G4P54_17290 [mcp].
- cheR activates and inhibits G4P54_17290 [mcp] by methylation.
- fliY inhibits cheY by dephosphorylation.
- D-Ribose activates rbsB.

Genes:
- cheR (G4P54_11900): protein-glutamate O-methyltransferase CheR [K00575; EC 2.1.1.80]
- fliG (G4P54_08465): flagellar motor switch protein FliG [K02410]
- fliM (G4P54_08515): flagellar motor switch protein FliM [K02416]
- fliY (G4P54_08520): flagellar motor switch protein FliN [K02417]
- motA (G4P54_07180): chemotaxis protein MotA [K02556]
- motP (G4P54_15150): chemotaxis protein MotA [K02556]
- motB (G4P54_07175): chemotaxis protein MotB [K02557]
- motB (G4P54_15145): chemotaxis protein MotB [K02557]
- G4P54_17290: methyl-accepting chemotaxis protein [K03406]
- G4P54_08575: chemotaxis protein CheA [K03407; EC 2.7.13.3]
- G4P54_08590: chemotaxis protein CheD [K03411; EC 3.5.1.44]
- G4P54_08570: chemotaxis response regulator protein-glutamate methylesterase [K03412; EC 3.1.1.61, 3.5.1.44]
- cheY (G4P54_08525): chemotaxis protein CheY [K03413]
- rbsB (G4P54_18480): ribose transport system substrate-binding protein [K10439]
